Path2Models BMID000000140910: Retinol metabolism
Organism: Physcomitrella patens subsp. patens
2 reactions and 6 genes.
The model assigns no subsystems; reactions are grouped by the KEGG pathway of their KEGG reaction, so a group may be only a fragment of its pathway. Arrows are two-way because the pipeline did not curate directions.

1. retinol:NAD+ oxidoreductase, EC 1.1.1.1, 1.1.1.105
   H(+) + NADH(2-) + retinal <=> all-trans-retinol + NAD(+)  (intracellular)
   Genes: PHYPADRAFT_101898 or PHYPADRAFT_105455 or PHYPADRAFT_119828 or PHYPADRAFT_137950 or PHYPADRAFT_183406 or PHYPADRAFT_206369

2. retinol: NADP+ oxidoreductase, EC 1.1.1.-, 1.1.1.105, 1.1.1.300
   H(+) + retinal + NADPH <=> all-trans-retinol + NADP(+)  (intracellular)
   Genes: PHYPADRAFT_101898 or PHYPADRAFT_105455 or PHYPADRAFT_119828 or PHYPADRAFT_137950 or PHYPADRAFT_183406 or PHYPADRAFT_206369